A KEGG organism pathway
Organism: Coccidioides immitis (Eukaryotes > Fungi > Ascomycetes > Eurotiomycetes)
Genes are placed on KEGG's reference pathway by orthology. The organism may not use every step.

[Genes]
  CIMG_05047: DNA mismatch repair protein MutL [K10858]
  CIMG_09173: DNA mismatch repair protein MutL [K08734]
  CIMG_08825: DNA mismatch repair protein msh6 [K08737]
  CIMG_01937: DNA mismatch repair protein msh-2 [K08735]
  CIMG_07540: DNA mismatch repair protein MSH3 [K08736]
  CIMG_04094: DNA mismatch repair protein [K08739]
  CIMG_05232: chromosome transmission fidelity factor [K10754]
  CIMG_02631: replication factor C subunit 4 [K10755]
  CIMG_07623: DNA replication factor C subunit Rfc2 [K10755]
  CIMG_06393: activator 1 subunit 3 [K10756]
  CIMG_05230: replication factor C subunit 5 [K10756]
  CIMG_04909: proliferating cell nuclear antigen [K04802]
  CIMG_05525: exonuclease [K10746; EC 3.1.-.-]
  CIMG_04253: replication factor-a protein 1 (rpa1) [K07466]
  CIMG_00224: replication factor A2 [K10739]
  CIMG_09472: DNA polymerase (pol2) [K02327; EC 2.7.7.7]
  CIMG_07567: DNA polymerase delta subunit 2 [K02328]
  CIMG_09453: DNA polymerase delta subunit 3 [K03504]
  CIMG_09701: DNA polymerase delta subunit 4 [K03505]
  CIMG_00793: DNA ligase I, ATP-dependent (dnl1) [K10747; EC 6.5.1.1, 6.5.1.6, 6.5.1.7]

This pathway is Mismatch repair - Coccidioides immitis.
KEGG pathway cim03430
Class: Genetic Information Processing > Replication and repair

DNA mismatch repair (MMR) is a highly conserved biological pathway that plays a key role in maintaining genomic stability. MMR corrects DNA mismatches generated during DNA replication, thereby preventing mutations from becoming permanent in dividing cells. MMR also suppresses homologous recombination and was recently shown to play a role in DNA damage signaling. Defects in MMR are associated with genome-wide instability, predisposition to certain types of cancer including HNPCC, resistance to certain chemotherapeutic agents, and abnormalities in meiosis and sterility in mammalian systems. The Escherichia coli MMR pathway has been extensively studied and is well characterized. In E. coli, the mismatch-activated MutS-MutL-ATP complex licenses MutH to incise the nearest unmethylated GATC sequence. UvrD and an exonuclease generate a gap. This gap is filled by pol III and DNA ligase. The GATC sites are then methylated by Dam. Several human MMR proteins have been identified based on their homology to E. coli MMR proteins. These include human homologs of MutS and MutL. Although E. coli MutS and MutL proteins are homodimers, human MutS and MutL homologs are heterodimers. The role of hemimethylated dGATC sites as a signal for strand discrimination is not conserved from E. coli to human. Human MMR is presumed to be nick-directed in vivo, and is thought to discriminate daughter and template strands using a strand-specific nick.
